A KEGG organism pathway
Organism: Asticcacaulis excentricus (Prokaryotes > Bacteria > Alphaproteobacteria > Asticcacaulis)
Derived from the reference map by orthology, which does not show that the pathway is active here.

[Reaction sequence 1]
Step 1: D-Glucose 1-phosphate => dTDP-glucose. dTTP + D-Glucose 1-phosphate <=> Diphosphate + dTDP-glucose (R02328, EC 2.7.7.24). Catalysed by glucose-1-phosphate thymidylyltransferase: Astex_2258.
Step 2: dTDP-glucose => dTDP-4-oxo-6-deoxy-D-glucose. dTDP-glucose <=> dTDP-4-oxo-6-deoxy-D-glucose + H2O (R06513, EC 4.2.1.46). Catalysed by dTDP-glucose 4,6-dehydratase: Astex_2260.
Step 3: dTDP-4-oxo-6-deoxy-D-glucose <=> dTDP-4-dehydro-beta-L-rhamnose (R06514, EC 5.1.3.13). Catalysed by dTDP-4-dehydrorhamnose 3,5-epimerase: Astex_2261.
Step 4: dTDP-4-dehydro-beta-L-rhamnose => dTDP-L-rhamnose. dTDP-L-rhamnose + NADP+ <=> dTDP-4-dehydro-beta-L-rhamnose + NADPH + H+ (R02777, EC 1.1.1.133). Catalysed by dTDP-4-dehydrorhamnose reductase: Astex_2259.

[Further reactions]
* D-Glucose 1-phosphate <=> D-Glucose 6-phosphate (R08639, EC 5.4.2.2). Catalysed by phosphomannomutase / phosphoglucomutase: Astex_2310.
* 1D-myo-Inositol 3-phosphate => myo-Inositol. 1D-myo-Inositol 3-phosphate + H2O <=> myo-Inositol + Orthophosphate (R01187, EC 3.1.3.25). Catalysed by myo-inositol-1(or 4)-monophosphatase: Astex_1716, Astex_3520.
* myo-Inositol => 2,4,6/3,5-Pentahydroxycyclohexanone. myo-Inositol + NAD+ <=> 2,4,6/3,5-Pentahydroxycyclohexanone + NADH + H+ (R01183, EC 1.1.1.18). Catalysed by myo-inositol 2-dehydrogenase / D-chiro-inositol 1-dehydrogenase: Astex_3578.
* D-Glucose => D-Glucose 6-phosphate. ATP + D-Glucose <=> ADP + D-Glucose 6-phosphate (R00299, EC 2.7.1.2). Catalysed by glucokinase: Astex_1951, Astex_2362.

Name of this pathway: Streptomycin biosynthesis - Asticcacaulis excentricus
KEGG pathway aex00521
Class: Metabolism > Biosynthesis of other secondary metabolites

[Modules complete in this genome]
* dTDP-L-Rha biosynthesis, Glc-1P => dTDP-L-Rha (M00793)
